A KEGG organism pathway
Organism: Gilvimarinus japonicus (Prokaryotes > Bacteria > other Gammaproteobacteria > Gilvimarinus)
The steps and any description are KEGG's general ones. This genome's genes are matched to them by orthology.
Only part of this genome's gene assignments is listed here.

## Genes
  sbcB (R50076_22340): exodeoxyribonuclease I [K01141; EC 3.1.11.1]
  ligA (R50076_18930): DNA ligase (NAD+) [K01972; EC 6.5.1.2]
  dnaE (R50076_19780): DNA polymerase III subunit alpha [K02337; EC 2.7.7.7]
  dnaN (R50076_00020): DNA polymerase III subunit beta [K02338; EC 2.7.7.7]
  holA (R50076_23100): DNA polymerase III subunit delta [K02340; EC 2.7.7.7]
  dnaX (R50076_24780): DNA polymerase III subunit gamma/tau [K02343; EC 2.7.7.7]
  ssb (R50076_06330): single-strand DNA-binding protein [K03111]
  mutS (R50076_12340): DNA mismatch repair protein MutS [K03555]
  mutL (R50076_29280): DNA mismatch repair protein MutL [K03572]
  xseA (R50076_16410): exodeoxyribonuclease VII large subunit [K03601; EC 3.1.11.6]
  uvrD (R50076_34720): ATP-dependent DNA helicase UvrD/PcrA/SRS2 [K03657; EC 5.6.2.4]
  recJ (R50076_25100): single-stranded-DNA-specific exonuclease [K07462; EC 3.1.-.-]

Name of this pathway: Mismatch repair - Gilvimarinus japonicus
KEGG pathway gjp03430
Class: Genetic Information Processing > Replication and repair
